A KEGG organism pathway
Organism: Rhodococcus jostii (Prokaryotes > Bacteria > Actinomycetota > Rhodococcus)
Projected from a reference pathway through KEGG orthologs, so not all of it need apply to this organism.

Reactions:
  N-Acylsphingosine => Sphingosine. N-Acylsphingosine + H2O <=> Fatty acid + Sphingosine (R01494, EC 3.5.1.23). Catalysed by neutral ceramidase: RHA1_ro04585.
  Dihydroceramide => Sphinganine. Dihydroceramide + H2O <=> Fatty acid + Sphinganine (R06518, EC 3.5.1.23). Catalysed by neutral ceramidase: RHA1_ro04585.
  Phytoceramide => Phytosphingosine. Phytoceramide + H2O <=> Fatty acid + Phytosphingosine (R06528, EC 3.5.1.23). Catalysed by neutral ceramidase: RHA1_ro04585.

This pathway is Sphingolipid metabolism - Rhodococcus jostii.
KEGG pathway rha00600
Class: Metabolism > Lipid metabolism
